Thiamine diphosphate biosynthesis in Metamycoplasma orale

Class: Cofactor biosynthesis. Proteins placed by automatic annotation (unreviewed entries).

Member: tRNA uracil 4-sulfurtransferase (EC 2.8.1.4). Genes: thiI (NCTC10112_00347, A0A448ZWM3)
  [ThiI sulfur-carrier protein]-S-sulfanyl-L-cysteine + a uridine in tRNA + 2 reduced [2Fe-2S]-[ferredoxin] + ATP + H(+) = [ThiI sulfur-carrier protein]-L-cysteine + a 4-thiouridine in tRNA + 2 oxidized [2Fe-2S]-[ferredoxin] + AMP + diphosphate [RHEA:24176]
  [ThiS sulfur-carrier protein]-C-terminal Gly-Gly-AMP + S-sulfanyl-L-cysteinyl-[cysteine desulfurase] + AH2 = [ThiS sulfur-carrier protein]-C-terminal-Gly-aminoethanethioate + L-cysteinyl-[cysteine desulfurase] + A + AMP + 2 H(+) [RHEA:43340]
